# Monobactam biosynthesis - Calycomorphotria hydatis
KEGG pathway chya00261
Organism: Calycomorphotria hydatis (Prokaryotes > Bacteria > Planctomycetota > Calycomorphotria)
Projected from a reference pathway through KEGG orthologs, so not all of it need apply to this organism.
Class: Metabolism > Biosynthesis of other secondary metabolites

Monobactams are beta-lactam antibiotics containing a monocyclic beta-lactam nucleus, which is structurally different from penicillin and cephalosporin core structures with another fused ring. This diagram shows biosynthesis of nocardicin A, a naturally occurring monobactam, via the pentapeptide formed by condensation of L-4-hydroxyphenylglycine (L-pHPG), L-arginine and L-serine. Other naturally occurring monobactams are also shown but the biosynthetic pathway is not yet fully characterized. Sulfazecin and other 3-aminomonobactamic acid derivatives are derived from serine or threonine, and tabtoxinine-beta-lactam is a phytotoxin. Aztreonam, a synthetic monobactam originally isolated as SQ 26,180 from Chromobacterium violaceum, is the first clinically used monobactam.

Reactions
* L-Aspartate => 4-Phospho-L-aspartate. ATP + L-Aspartate <=> ADP + 4-Phospho-L-aspartate (R00480, EC 2.7.2.4). Catalysed by aspartate kinase: lysC (V22_25410).
* Sulfate => Adenylyl sulfate. ATP + Sulfate <=> Diphosphate + Adenylyl sulfate (R00529, EC 2.7.7.4). Catalysed by sulfate adenylyltransferase: sat (V22_04830).
* Pyruvate + L-Aspartate 4-semialdehyde => (2S,4S)-4-Hydroxy-2,3,4,5-tetrahydrodipicolinate. L-Aspartate 4-semialdehyde + Pyruvate <=> (2S,4S)-4-Hydroxy-2,3,4,5-tetrahydrodipicolinate + H2O (R10147, EC 4.3.3.7). Catalysed by 4-hydroxy-tetrahydrodipicolinate synthase: dapA (V22_16480), yagE_1 (V22_24000), yagE_3 (V22_39740).
* (2S,4S)-4-Hydroxy-2,3,4,5-tetrahydrodipicolinate => 2,3,4,5-Tetrahydrodipicolinate. 2,3,4,5-Tetrahydrodipicolinate + NAD+ + H2O <=> (2S,4S)-4-Hydroxy-2,3,4,5-tetrahydrodipicolinate + NADH + H+ (R04198, EC 1.17.1.8). Catalysed by 4-hydroxy-tetrahydrodipicolinate reductase: dapB (V22_33040).
* (2S,4S)-4-Hydroxy-2,3,4,5-tetrahydrodipicolinate => 2,3,4,5-Tetrahydrodipicolinate. 2,3,4,5-Tetrahydrodipicolinate + NADP+ + H2O <=> (2S,4S)-4-Hydroxy-2,3,4,5-tetrahydrodipicolinate + NADPH + H+ (R04199, EC 1.17.1.8). Catalysed by 4-hydroxy-tetrahydrodipicolinate reductase: dapB.

Other genes on the map
* asd (V22_22250): Aspartate-semialdehyde dehydrogenase [K00133; EC 1.2.1.11]
